iPN730 (YeastsModels): Glyoxylate and dicarboxylate metabolism
Organism: Lachancea kluyveri
3 reactions and 3 genes.
The model file names no subsystems; reactions are grouped by the subsystem or pathway that their identifiers have in BiGG, VMH, KEGG or MetaCyc, so a group may be only a fragment of its pathway.

- 2 H2O2 => 2 H2O + O2 in the cytosol. catalase (EC 1.11.1.21, 1.11.1.6), encoded by PCCGCIGL_04798.
- Isocitrate => Glyoxalate + Succinate in the cytosol. Isocitrate lyase (EC 4.1.3.1), encoded by PCCGCIGL_04976.
- 2 H2O2 => 2 H2O + O2 in the peroxisome. catalase A peroxisomal (EC 1.11.1.21, 1.11.1.6), encoded by PCCGCIGL_07391.